Organism: Oryza sativa ssp. japonica
Source: MapMan bin assignment (PLAZA 5.0)

Genes assigned to this bin (4):
- LOC4340741 (H/ACA ribonucleoprotein complex subunit 2-like protein)
- LOC4332209 (uncharacterized LOC4332209)
- LOC4348007 (uncharacterized LOC4348007)
- LOC4330603 (H/ACA ribonucleoprotein complex subunit 2-like protein)

MapMan bin: RNA processing > pre-mRNA splicing > U2-type-intron-specific major spliceosome > U4/U6 small nuclear ribonucleoprotein particle (snRNP) > protein factor (NHP2L1/SNU13)
Identifier: 16.2.1.3.4
Parent bin: RNA processing > pre-mRNA splicing > U2-type-intron-specific major spliceosome > U4/U6 small nuclear ribonucleoprotein particle (snRNP)
